Organism: Acinetobacter nectaris CIP 110549. Proteins placed by automatic annotation (unreviewed entries).

Sub-pathway: L-cysteine from L-serine
Step 1 of 2: serine O-acetyltransferase (EC 2.3.1.30). Genes: P256_00541 (V2TR97)
  L-serine + acetyl-CoA = O-acetyl-L-serine + CoA [RHEA:24560]
Step 2 of 2: cysteine synthase (EC 2.5.1.47). Genes: P256_02007 (V2T7Z2), P256_01174 (V2UZJ5)
  O-acetyl-L-serine + hydrogen sulfide = L-cysteine + acetate [RHEA:14829]

Pathway: L-cysteine biosynthesis (amino-acid biosynthesis) in Acinetobacter nectaris CIP 110549.
